Protein homeostasis > ubiquitin-proteasome system > ubiquitin-fold protein conjugation > Cullin-based ubiquitylation complexes > SKP1-CUL1-FBX (SCF) E3 ubiquitin ligase complexes > F-BOX substrate adaptor activities > substrate adaptor (FBX)
Oryza sativa ssp. japonica, MapMan bin assignment (PLAZA 5.0)

Identifier: 19.2.2.8.1.4.3
Parent bin: Protein homeostasis > ubiquitin-proteasome system > ubiquitin-fold protein conjugation > Cullin-based ubiquitylation complexes > SKP1-CUL1-FBX (SCF) E3 ubiquitin ligase complexes > F-BOX substrate adaptor activities

Genes assigned to this bin (40):
LOC112936659, LOC136353595, LOC136355971, LOC4324608, LOC4324993, LOC4325064, LOC4326912, LOC4327169, LOC4327364, LOC4327552, LOC4328063, LOC4328935, LOC4330783, LOC4331536, LOC4332677, LOC4333142, LOC4335872, LOC4336338, LOC4337336, LOC4337940, LOC4338850, LOC4339164, LOC4339280, LOC4340241, LOC4340510,
LOC4342027, LOC4343597, LOC4344171, LOC4344994, LOC4345801, LOC4347246, LOC4348048, LOC4348714, LOC4350241, LOC4350244, LOC4352719, LOC9266102, OsFbox079, OsFbox136, OsFbox156
